CMP-3-deoxy-D-manno-octulosonate biosynthesis in Affinirhizobium rhizoryzae

Class: Nucleotide-sugar biosynthesis. Proteins placed by automatic annotation (unreviewed entries).

Sub-pathway: CMP-3-deoxy-D-manno-octulosonate from 3-deoxy-D-manno-octulosonate and CTP
Step 1 of 1: 3-deoxy-manno-octulosonate cytidylyltransferase (EC 2.7.7.38). Genes: kdsB (GGQ72_002177, A0A7W6LI04)
  3-deoxy-alpha-D-manno-oct-2-ulosonate + CTP = CMP-3-deoxy-beta-D-manno-octulosonate + diphosphate [RHEA:23448]
